A KEGG organism pathway
Organism: Pseudoblastomonas flavescens (Prokaryotes > Bacteria > Alphaproteobacteria > Pseudoblastomonas)
Projected from a reference pathway through KEGG orthologs, so not all of it need apply to this organism.

Reactions:
5-Oxopentanoate <=> Glutarate. 5-Oxopentanoate + NAD+ + H2O <=> Glutarate + NADH + H+ (R02401, EC 1.2.1.20). Catalysed by succinate-semialdehyde dehydrogenase / glutarate-semialdehyde dehydrogenase: QQW98_00295, QQW98_01375, QQW98_13800.
Glutarate => Glutaryl-CoA. Glutarate + Succinyl-CoA <=> Glutaryl-CoA + Succinate (R13035, EC 2.8.3.-). Catalysed by glutaryl-CoA transferase: QQW98_09380.
Glutaryl-CoA => Crotonoyl-CoA. Glutaryl-CoA + Electron-transferring flavoprotein <=> Crotonoyl-CoA + Reduced electron-transferring flavoprotein + CO2 (R02488, EC 1.3.8.6). Catalysed by glutaryl-CoA dehydrogenase: QQW98_09385.
Crotonoyl-CoA => (S)-3-Hydroxybutanoyl-CoA. (S)-3-Hydroxybutanoyl-CoA <=> Crotonoyl-CoA + H2O (R03026, EC 4.2.1.17). Catalysed by enoyl-CoA hydratase: QQW98_09370.
Acetoacetyl-CoA => Acetyl-CoA. 2 Acetyl-CoA <=> CoA + Acetoacetyl-CoA (R00238, EC 2.3.1.9). Catalysed by acetyl-CoA C-acetyltransferase: QQW98_02515, QQW98_03435, QQW98_03945, QQW98_04010, QQW98_09230, QQW98_10915.
L-Lysine <=> D-Lysine (R00460, EC 5.1.1.10). Catalysed by amino-acid racemase: QQW98_00455.
[Dihydrolipoyllysine-residue succinyltransferase] S-glutaryldihydrolipoyllysine => Glutaryl-CoA. Glutaryl-CoA + Enzyme N6-(dihydrolipoyl)lysine <=> CoA + [Dihydrolipoyllysine-residue succinyltransferase] S-glutaryldihydrolipoyllysine (R02571, EC 2.3.1.61). Catalysed by 2-oxoglutarate dehydrogenase E2 component (dihydrolipoamide succinyltransferase): odhB (QQW98_09995).
Enzyme N6-(dihydrolipoyl)lysine => Enzyme N6-(lipoyl)lysine. Enzyme N6-(dihydrolipoyl)lysine + NAD+ <=> Enzyme N6-(lipoyl)lysine + NADH + H+ (R07618, EC 1.8.1.4). Catalysed by dihydrolipoyl dehydrogenase: lpdA (QQW98_09990), lpdA (QQW98_11515).

The pathway described above: Lysine degradation - Pseudoblastomonas flavescens
KEGG pathway aflv00310
Class: Metabolism > Amino acid metabolism
